Glycolate biosynthesis in Brucella suis 1330

Class: Organic acid metabolism. Proteins placed by automatic annotation (unreviewed entries).

Sub-pathway: glycolate from 2-phosphoglycolate
Step 1 of 1: phosphoglycolate phosphatase (EC 3.1.3.18). Genes: cbbZ (BS1330_I1004, A0A0H3G7F3)
  2-phosphoglycolate + H2O = glycolate + phosphate [RHEA:14369]
